Tetrahydrofolate interconversion in Balaenoptera musculus

Class: One-carbon metabolism. Proteins placed by automatic annotation (unreviewed entries).

Member: glycine hydroxymethyltransferase (EC 2.1.2.1). Genes: SHMT1 (A0A8B8W5Q7)
  (6R)-5,10-methylene-5,6,7,8-tetrahydrofolate + glycine + H2O = (6S)-5,6,7,8-tetrahydrofolate + L-serine [RHEA:15481]
Member: methylenetetrahydrofolate reductase (NADPH) (EC 1.5.1.53); methylenetetrahydrofolate reductase [NAD(P)H] (EC 1.5.1.20). Genes: MTHFR (A0A8B8Z005)
  (6S)-5-methyl-5,6,7,8-tetrahydrofolate + NADP(+) = (6R)-5,10-methylene-5,6,7,8-tetrahydrofolate + NADPH + H(+) [RHEA:19817]
Member: methenyltetrahydrofolate cyclohydrolase (EC 3.5.4.9); formate--tetrahydrofolate ligase (EC 6.3.4.3). Genes: MTHFD1 (A0A8B8WK06)
  (6R)-5,10-methenyltetrahydrofolate + H2O = (6R)-10-formyltetrahydrofolate + H(+) [RHEA:23700]
  (6S)-5,6,7,8-tetrahydrofolate + formate + ATP = (6R)-10-formyltetrahydrofolate + ADP + phosphate [RHEA:20221]
Other members. Genes: SHMT2 (A0A8B8YGY9), MTHFD1L (A0A8B8YWL5)
